Pathway: Ubiquinone and other terpenoid-quinone biosynthesis - Blautia liquoris
KEGG pathway bliq00130
Organism: Blautia liquoris (Prokaryotes > Bacteria > Clostridia > Blautia)
Derived from the reference map by orthology, which does not show that the pathway is active here.
Only part of this genome's gene assignments is listed here.
Class: Metabolism > Metabolism of cofactors and vitamins

## Reactions
Isochorismate => 2-Succinyl-5-enolpyruvyl-6-hydroxy-3-cyclohexene-1-carboxylate. Isochorismate + 2-Oxoglutarate <=> 2-Succinyl-5-enolpyruvyl-6-hydroxy-3-cyclohexene-1-carboxylate + CO2 (R08165, EC 2.2.1.9). Catalysed by 2-succinyl-5-enolpyruvyl-6-hydroxy-3-cyclohexene-1-carboxylate synthase: menD (INP51_12865).
